Organism: Actinidia chinensis
Source: MapMan bin assignment (PLAZA 5.0)

Genes assigned to this bin (2):
- Actinidia11365
- Actinidia36063

MapMan bin: External stimuli response > pathogen > effector-triggered immunity (ETI) network > EDS1-PAD4/SAG101 signalling heterodimers > component SAG101
Identifier: 26.9.2.4.3
Parent bin: External stimuli response > pathogen > effector-triggered immunity (ETI) network > EDS1-PAD4/SAG101 signalling heterodimers
